One subsystem of AGORA2 Mobiluncus curtisii ATCC 51333, a genome-scale metabolic model of Mobiluncus curtisii ATCC 51333, version 2.01: 19 reactions and 27 genes.
Reactions are grouped by the subsystem they have in other AGORA2 strains.

1. 5-dehydro-D-gluconate reductase, EC 1.1.1.69
   5-Dehydro-D-gluconate + proton + Nicotinamide adenine dinucleotide phosphate - reduced <-> D-gluconate + Nicotinamide adenine dinucleotide phosphate  (cytoplasm)
   Genes: HMPREF0388_RS00780 or WP_004008623.1

2. gluconokinase, EC 2.7.1.12
   ATP + D-gluconate -> 6-Phospho-D-gluconate + ADP + proton  (cytoplasm)
   Genes: HMPREF0388_RS00795 or WP_004008626.1 or WP_004008626.1 or HMPREF0388_RS00795

3. Phosphogluconate Dehydrogenase, EC 1.1.1.351, 1.1.1.44
   6-Phospho-D-gluconate + Nicotinamide adenine dinucleotide phosphate -> Carbon dioxide + Nicotinamide adenine dinucleotide phosphate - reduced + D-ribulose 5-phosphate(2-)  (cytoplasm)
   Genes: 887326.3.148_18.peg

4. Ribulose 5-Phosphate 3-Epimerase, EC 5.1.3.1
   D-ribulose 5-phosphate(2-) <-> D-xylulose 5-phosphate(2-)  (cytoplasm)
   Genes: HMPREF0388_RS05720 or WP_004006801.1 or HMPREF0388_RS02775 or WP_004008998.1

5. D-xylulose-5-phosphate:thiamin diphosphate glycolaldehydetransferase
   proton + Thiamine diphosphate + D-xylulose 5-phosphate(2-) <-> alpha,beta-Dihydroxyethyl-ThDP + Glyceraldehyde 3-phosphate  (cytoplasm)
   Genes: WP_004009644.1

6. 2-Deoxy-D-ribose-5-phosphate acetaldehyde-lyase, EC 4.1.2.4
   2-deoxy-D-ribose 5-phosphate(2-) <-> Acetaldehyde + Glyceraldehyde 3-phosphate  (cytoplasm)
   Genes: HMPREF0388_RS00440

7. 2-dehydro-3-deoxy-D-gluconate-6-phosphate, EC 4.1.2.14
   2-Dehydro-3-deoxy-D-gluconate 6-phosphate <-> Glyceraldehyde 3-phosphate + Pyruvate  (cytoplasm)
   Genes: 887326.3.147_1.peg

8. Transketolase, EC 2.2.1.1
   alpha-D-Ribose 5-phosphate + D-xylulose 5-phosphate(2-) <-> Glyceraldehyde 3-phosphate + Sedoheptulose 7-phosphate  (cytoplasm)
   Genes: 887326.3.1655_42.peg or 887326.3.584_44.peg or 887326.3.585_43.peg

9. Transketolase, EC 2.2.1.1
   D-Erythrose 4-phosphate + D-xylulose 5-phosphate(2-) <-> D-Fructose 6-phosphate + Glyceraldehyde 3-phosphate  (cytoplasm)
   Genes: 887326.3.1655_42.peg or 887326.3.584_44.peg or 887326.3.585_43.peg

10. ATPSedoheptulose 7-phosphate 1-phosphotransferase, EC 2.7.1.11
   ATP + Sedoheptulose 7-phosphate -> ADP + proton + Sedoheptulose 1,7-bisphosphate  (cytoplasm)
   Genes: WP_004009994.1

11. Sedoheptulose 1,7-bisphosphate D-glyceraldehyde-3-phosphate-lyase, EC 4.1.2.13
   Sedoheptulose 1,7-bisphosphate <-> Dihydroxyacetone phosphate + D-Erythrose 4-phosphate  (cytoplasm)
   Genes: HMPREF0388_RS00300

12. Ribose-5-Phosphate Isomerase, EC 5.3.1.6
   alpha-D-Ribose 5-phosphate <-> D-ribulose 5-phosphate(2-)  (cytoplasm)
   Genes: 887326.3.1283_40.peg

13. Deoxyribokinase, EC 2.7.1.15
   ATP + 2-deoxy-D-ribose -> 2-deoxy-D-ribose 5-phosphate(2-) + ADP + proton  (cytoplasm)
   Genes: WP_004008582.1 or HMPREF0388_RS00540

14. ATP:Sedoheptulose 1-Phosphotransferase, EC 2.7.1.3
   Sedoheptulose + ATP <-> Sedoheptulose 1-phosphate + ADP + proton  (cytoplasm)
   Genes: HMPREF0388_RS07930 or HMPREF0388_RS00675

15. L-idonate 5-dehydrogenase, EC 1.1.1.264
   5-Dehydro-D-gluconate + proton + Nicotinamide adenine dinucleotide - reduced <-> L-Idonate + Nicotinamide adenine dinucleotide  (cytoplasm)
   Genes: HMPREF0388_RS00775 or HMPREF0388_RS00775

16. L-indonate 5-dehydrogenase (NADP), EC 1.1.1.264
   5-Dehydro-D-gluconate + proton + Nicotinamide adenine dinucleotide phosphate - reduced -> L-Idonate + Nicotinamide adenine dinucleotide phosphate  (cytoplasm)
   Genes: HMPREF0388_RS00775 or HMPREF0388_RS00775

17. Ribokinase, EC 2.7.1.15
   ATP + D-ribose -> ADP + proton + alpha-D-Ribose 5-phosphate  (cytoplasm)
   Genes: HMPREF0388_RS00540 or WP_004008582.1

18. Phosphoribosylpyrophosphate Synthetase, EC 2.7.6.1
   ATP + alpha-D-Ribose 5-phosphate <-> AMP + proton + 5-Phospho-alpha-D-ribose 1-diphosphate  (cytoplasm)
   Genes: WP_004008462.1 or HMPREF0388_RS09025

19. Xylulokinase, EC 2.7.1.17
   ATP + D-xylulose -> ADP + proton + D-xylulose 5-phosphate(2-)  (cytoplasm)
   Genes: HMPREF0388_RS05180 or HMPREF0388_RS07990

Genes: HMPREF0388_RS00780, WP_004008623.1, WP_004008582.1, HMPREF0388_RS00540, HMPREF0388_RS00440, 887326.3.147_1.peg, HMPREF0388_RS00300, 887326.3.148_18.peg, HMPREF0388_RS00795, WP_004008626.1, HMPREF0388_RS07930, HMPREF0388_RS00675, HMPREF0388_RS00775, WP_004009994.1, WP_004008462.1, HMPREF0388_RS09025, HMPREF0388_RS05720, WP_004006801.1, HMPREF0388_RS02775, WP_004008998.1, 887326.3.1283_40.peg, WP_004009644.1, 887326.3.1655_42.peg, 887326.3.584_44.peg, 887326.3.585_43.peg, HMPREF0388_RS05180, HMPREF0388_RS07990

Subsystem: Pentose phosphate pathway